Organism: Mycolicibacterium insubricum. Proteins placed by automatic annotation (unreviewed entries).

Other members. Genes: pafA (BST26_06360, A0A1X0DHW4)

Pathway: protein pupylation (protein modification) in Mycolicibacterium insubricum.
